A KEGG organism pathway
Organism: Thauera humireducens Piv1 (Prokaryotes > Bacteria > Betaproteobacteria > Thauera)
Genes are placed on KEGG's reference pathway by orthology. The organism may not use every step.

Reaction sequence 1
Step 1: D-Glucose 1-phosphate => dTDP-glucose. dTTP + D-Glucose 1-phosphate <=> Diphosphate + dTDP-glucose (R02328, EC 2.7.7.24). Catalysed by glucose-1-phosphate thymidylyltransferase: rfbA (C4PIVTH_1595).
Step 2: dTDP-glucose => dTDP-4-oxo-6-deoxy-D-glucose. dTDP-glucose <=> dTDP-4-oxo-6-deoxy-D-glucose + H2O (R06513, EC 4.2.1.46). Catalysed by dTDP-glucose 4,6-dehydratase: rfbB (C4PIVTH_3725).
Step 3: dTDP-4-oxo-6-deoxy-D-glucose <=> dTDP-4-dehydro-beta-L-rhamnose (R06514, EC 5.1.3.13). Catalysed by dTDP-4-dehydrorhamnose 3,5-epimerase: rfbC (C4PIVTH_1594).
Step 4: dTDP-4-dehydro-beta-L-rhamnose => dTDP-L-rhamnose. dTDP-L-rhamnose + NADP+ <=> dTDP-4-dehydro-beta-L-rhamnose + NADPH + H+ (R02777, EC 1.1.1.133). Catalysed by dTDP-4-dehydrorhamnose reductase: rfbD (C4PIVTH_3724).

Further reactions
  D-Glucose 1-phosphate <=> D-Glucose 6-phosphate (R08639, EC 5.4.2.2). Catalysed by phosphoglucomutase: pgm (C4PIVTH_3567); phosphomannomutase / phosphoglucomutase: algC (C4PIVTH_0360).
  1D-myo-Inositol 3-phosphate => myo-Inositol. 1D-myo-Inositol 3-phosphate + H2O <=> myo-Inositol + Orthophosphate (R01187, EC 3.1.3.25). Catalysed by myo-inositol-1(or 4)-monophosphatase: C4PIVTH_2392, suhB (C4PIVTH_3777).
  D-Glucose => D-Glucose 6-phosphate. ATP + D-Glucose <=> ADP + D-Glucose 6-phosphate (R00299, EC 2.7.1.2). Catalysed by glucokinase: glk (C4PIVTH_3571).

Name of this pathway: Streptomycin biosynthesis - Thauera humireducens Piv1
KEGG pathway thau00521
Class: Metabolism > Biosynthesis of other secondary metabolites

Modules complete in this genome
  dTDP-L-Rha biosynthesis, Glc-1P => dTDP-L-Rha (M00793)
